Organism: Bactrocera dorsalis. Proteins placed by automatic annotation (unreviewed entries).

Member: L-serine-phosphatidylethanolamine phosphatidyltransferase (EC 2.7.8.29). Genes: LOC105227191 (A0A6I9V743)
  a 1,2-diacyl-sn-glycero-3-phosphoethanolamine + L-serine = a 1,2-diacyl-sn-glycero-3-phospho-L-serine + ethanolamine [RHEA:27606]

Pathway: phosphatidylserine biosynthesis (phospholipid metabolism) in Bactrocera dorsalis.
